A KEGG organism pathway
Organism: Bifidobacterium bifidum S17 (Prokaryotes > Bacteria > Actinomycetota > Bifidobacterium)
Projected from a reference pathway through KEGG orthologs, so not all of it need apply to this organism.

## Reactions
* L-Aspartate => 4-Phospho-L-aspartate. ATP + L-Aspartate <=> ADP + 4-Phospho-L-aspartate (R00480, EC 2.7.2.4). Catalysed by aspartate kinase: askA (BBIF_1693).
* Pyruvate + L-Aspartate 4-semialdehyde => (2S,4S)-4-Hydroxy-2,3,4,5-tetrahydrodipicolinate. L-Aspartate 4-semialdehyde + Pyruvate <=> (2S,4S)-4-Hydroxy-2,3,4,5-tetrahydrodipicolinate + H2O (R10147, EC 4.3.3.7). Catalysed by 4-hydroxy-tetrahydrodipicolinate synthase: dapA (BBIF_0460).
* (2S,4S)-4-Hydroxy-2,3,4,5-tetrahydrodipicolinate => 2,3,4,5-Tetrahydrodipicolinate. 2,3,4,5-Tetrahydrodipicolinate + NAD+ + H2O <=> (2S,4S)-4-Hydroxy-2,3,4,5-tetrahydrodipicolinate + NADH + H+ (R04198, EC 1.17.1.8). Catalysed by 4-hydroxy-tetrahydrodipicolinate reductase: dapB (BBIF_0459).
* (2S,4S)-4-Hydroxy-2,3,4,5-tetrahydrodipicolinate => 2,3,4,5-Tetrahydrodipicolinate. 2,3,4,5-Tetrahydrodipicolinate + NADP+ + H2O <=> (2S,4S)-4-Hydroxy-2,3,4,5-tetrahydrodipicolinate + NADPH + H+ (R04199, EC 1.17.1.8). Catalysed by 4-hydroxy-tetrahydrodipicolinate reductase: dapB.

## Other genes on the map
* asd (BBIF_1690): Aspartate-semialdehyde dehydrogenase [K00133; EC 1.2.1.11]

## Compounds on the reference map, across all species
S-Adenosyl-L-methionine; Pyruvate; L-Aspartate; Sulfate; L-Arginine; L-Serine; L-Tyrosine; L-Threonine; Adenylyl sulfate; L-Aspartate 4-semialdehyde; Isonocardicin A; 3-(4-Hydroxyphenyl)pyruvate; Nocardicin E; Nocardicin A; 4-Phospho-L-aspartate; (S)-4-Hydroxymandelate; 4-Hydroxyphenylglyoxylate; 2,3,4,5-Tetrahydrodipicolinate; N-Acetyl-L-2-amino-6-oxopimelate; L-4-Hydroxyphenylglycine; SQ 26180; Nocardicin C; Isonocardicin C; Nocardicin G; (2S,4S)-4-Hydroxy-2,3,4,5-tetrahydrodipicolinate; C20911; C20912; C20913; C20914; C20915; C20916; Tabtoxin; Tabtoxinine-beta-lactam; Isotabtoxin; Tabtoxinine-delta-lactam; N1-Acetyl-tabtoxinine-beta-lactam; Sulfazecin; MM 42842; 3alpha-Hydroxy-3-aminoacylmonobactamic acid

Name of this pathway: Monobactam biosynthesis - Bifidobacterium bifidum S17
KEGG pathway bbi00261
Class: Metabolism > Biosynthesis of other secondary metabolites

Monobactams are beta-lactam antibiotics containing a monocyclic beta-lactam nucleus, which is structurally different from penicillin and cephalosporin core structures with another fused ring. This diagram shows biosynthesis of nocardicin A, a naturally occurring monobactam, via the pentapeptide formed by condensation of L-4-hydroxyphenylglycine (L-pHPG), L-arginine and L-serine. Other naturally occurring monobactams are also shown but the biosynthetic pathway is not yet fully characterized. Sulfazecin and other 3-aminomonobactamic acid derivatives are derived from serine or threonine, and tabtoxinine-beta-lactam is a phytotoxin. Aztreonam, a synthetic monobactam originally isolated as SQ 26,180 from Chromobacterium violaceum, is the first clinically used monobactam.

## Related pathways
* Alanine, aspartate and glutamate metabolism; Glycine, serine and threonine metabolism; Lysine biosynthesis; Phenylalanine, tyrosine and tryptophan biosynthesis
